5-phospho-alpha-D-ribose 1-diphosphate biosynthesis in Geodermatophilus amargosae

Class: Metabolic intermediate biosynthesis. Proteins placed by automatic annotation (unreviewed entries).

Sub-pathway: 5-phospho-alpha-D-ribose 1-diphosphate from D-ribose 5-phosphate (route I)
Step 1 of 1: ribose-phosphate diphosphokinase (EC 2.7.6.1). Genes: prs (SAMN05660657_02489, A0A1I7A4H5)
  D-ribose 5-phosphate + ATP = 5-phospho-alpha-D-ribose 1-diphosphate + AMP + H(+) [RHEA:15609]
